Enzyme: Cilk1
Organism: Rattus norvegicus (translated from human by orthology)
Modification: phosphorylation
Protein name: Serine/threonine-protein kinase ICK

Substrates and sites (the sources may list a subunit or partner of the modifying enzyme):
- Cilk1: Tyr159 [SIGNOR; PMID 15988018]; Tyr159 [PhosphoSite, SIGNOR; PMID 15988018]